Target: Sirt2
Organism: Mus musculus (translated from human by orthology)
Identifier: Q8VDQ8
Protein name: NAD-dependent protein deacetylase sirtuin-2

Regulation collected from pathway and interaction resources:
1. Cdk1 (Cyclin-dependent kinase 1) inhibits Sirt2 [HPRD, PhosphoSite, SIGNOR, Sparser, iPTMnet, phosphoELM; PMID 17488717, 17516032, 18332217, 29694890, 20078221, 22704201]
2. Cdk5 (Cyclin-dependent kinase 5) activates Sirt2 [REACH, RLIMS-P, SIGNOR, Sparser; PMID 18332217, 20680393, 26407304, 29158185, 31105527, 35443760]
3. Cdk2 (Cyclin-dependent kinase 2) inhibits Sirt2 [HPRD, PhosphoSite, RLIMS-P, SIGNOR, Sparser, iPTMnet, phosphoELM; PMID 26303530, 18332217, 20680393, 26407304, 33665162]
4. Cdc14b (Dual specificity protein phosphatase CDC14B) acts on Sirt2 [DEPOD, HPRD, SIGNOR; PMID 12697818, 17488717]
5. Cdc14a (Dual specificity protein phosphatase CDC14A) acts on Sirt2 [DEPOD, SIGNOR; PMID 17488717]
6. Ing1 (Inhibitor of growth protein 1) inhibits Sirt2 [SIGNOR; PMID 14522900]
7. Src (Proto-oncogene tyrosine-protein kinase Src) inhibits Sirt2 [PhosphoSite, RLIMS-P, SIGNOR, iPTMnet; PMID 24996174]
8. Signalling regulators without a cited paper, each acts on Sirt2: Prkaa1 [PhosphoSite, iPTMnet]
9. Ar (Androgen receptor) regulates transcription of Sirt2 [HTRIdb; PMID 20610535]
10. Atf4 (Cyclic AMP-dependent transcription factor ATF-4) represses transcription of Sirt2 [TRRUST, DoRothEA confidence D; PMID 21801305]
11. Ddit3 (DDIT3 upstream open reading frame protein) represses transcription of Sirt2 [TRRUST, DoRothEA confidence D; PMID 21801305]
12. Ddit3 (DNA damage-inducible transcript 3 protein) represses transcription of Sirt2 [TRRUST, DoRothEA confidence D; PMID 21801305]
13. Foxo3 (Forkhead box protein O3) induces transcription of Sirt2 [TFactS; PMID 19896444]
14. Gata2 (Endothelial transcription factor GATA-2) induces transcription of Sirt2 [ORegAnno, DoRothEA confidence D; PMID 22951020]
15. Myc (Myc proto-oncogene protein) induces transcription of Sirt2 [ExTRI, SIGNOR; PMID 23175188]
16. Mycn (N-myc proto-oncogene protein) induces transcription of Sirt2 [ExTRI, NTNU.Curated, SIGNOR; PMID 23175188]
17. Phosphorylation at Thr101 by Prkaa1 [PhosphoSite]
18. Phosphorylation at Tyr104 by Src [PhosphoSite, RLIMS-P, SIGNOR; PMID 24996174]
19. Phosphorylation at Ser332 by Cdk5 [REACH, RLIMS-P, SIGNOR, Sparser; PMID 18332217, 20680393, 26407304, 29158185, 31105527, 35443760]; Cdk2 [HPRD, PhosphoSite, RLIMS-P, SIGNOR, Sparser, phosphoELM; PMID 18332217, 20680393, 26303530, 26407304, 33665162]; Cdk1 [HPRD, KEA, PhosphoSite, SIGNOR, Sparser, phosphoELM; PMID 17488717, 20078221, 22704201]; Cdc14b [SIGNOR; PMID 17488717]; Cdc14a [SIGNOR; PMID 17488717]; Ccne2 [SIGNOR; PMID 18332217]
20. Dephosphorylation at Ser368 by Cdc14b [DEPOD, SIGNOR; PMID 12697818, 17488717]; Cdc14a [DEPOD, SIGNOR; PMID 17488717]
21. Phosphorylation at Ser368 by Cdk5 [REACH, RLIMS-P, SIGNOR, Sparser; PMID 18332217, 20680393, 26407304, 29158185, 31105527, 35443760]; Cdk2 [HPRD, PhosphoSite, RLIMS-P, SIGNOR, Sparser, phosphoELM; PMID 18332217, 20680393, 26303530, 26407304, 33665162]; Cdk1 [HPRD, KEA, PhosphoSite, SIGNOR, Sparser, phosphoELM; PMID 17488717, 20078221, 22704201]; Cdc14b [SIGNOR; PMID 17488717]; Cdc14a [SIGNOR; PMID 17488717]; Ccne2 [SIGNOR; PMID 18332217]
22. Binding partners, no direction known: Ep300 [BioGRID, HINT; PMID 18995842, 18722353, 23934153]; Hdac6 [HPRD, SPIKE; PMID 12620231, 16189514]; Kat2a [HPRD, SPIKE; PMID 12887892, 17145710]; Sars1 [HINT, SPIKE; PMID 17353931, 33961781, 17145710]